# RNA biosynthesis > DNA-dependent RNA polymerase (Pol) complexes > Pol I-V shared regulatory components > subunit 7

Organism: Utricularia gibba
Source: MapMan bin assignment (PLAZA 5.0)

Genes assigned to this bin (3):
- unitig_899.g14889
- unitig_899.g14887
- unitig_0.g646

Identifier: 15.1.6.5
Parent bin: RNA biosynthesis > DNA-dependent RNA polymerase (Pol) complexes > Pol I-V shared regulatory components
